TRNA-queuosine biosynthesis in Paenibacillus durus

Class: tRNA modification. Proteins placed by automatic annotation (unreviewed entries).

Member: preQ1 synthase (EC 1.7.1.13). Genes: queF (PDUR_15165, A0A089HPU4)
  7-aminomethyl-7-carbaguanine + 2 NADP(+) = 7-cyano-7-carbaguanine + 2 NADPH + 3 H(+) [RHEA:13409]
Member: tRNA-guanosine(34) preQ1 transglycosylase (EC 2.4.2.29). Genes: tgt (PDUR_20660, A0A089IYN5)
  7-aminomethyl-7-carbaguanine + guanosine(34) in tRNA = 7-aminomethyl-7-carbaguanosine(34) in tRNA + guanine [RHEA:24104]
Member: S-adenosylmethionine:tRNA ribosyltransferase-isomerase (EC 2.4.99.17). Genes: queA (PDUR_20665, A0A089HTI5)
  7-aminomethyl-7-carbaguanosine(34) in tRNA + S-adenosyl-L-methionine = epoxyqueuosine(34) in tRNA + adenine + L-methionine + 2 H(+) [RHEA:32155]
